N(7)-methylguanine-tRNA biosynthesis in Anaerococcus lactolyticus ATCC 51172

Class: tRNA modification. Proteins placed by automatic annotation (unreviewed entries).

Member: tRNA (guanine(46)-N(7))-methyltransferase (EC 2.1.1.33). Genes: trmB (HMPREF0072_0491, C2BDS1)
  guanosine(46) in tRNA + S-adenosyl-L-methionine = N(7)-methylguanosine(46) in tRNA + S-adenosyl-L-homocysteine [RHEA:42708]
